One subsystem of EMBL GEMs Rubripirellula obstinata CECT 8602, a genome-scale metabolic model of Rubripirellula obstinata CECT 8602: 4 reactions and 1 gene.
The model file names no subsystems; reactions are grouped by the subsystem or pathway that their identifiers have in BiGG, VMH, KEGG or MetaCyc, so a group may be only a fragment of its pathway.

1. 3 4 dihydroxyphenylacetate 2 3 dioxygenase, EC 1.13.11.15
   O2 + 3-4-Dihydroxyphenylacetate -> H+ + 2-Hydroxy-5-carboxymethylmuconate-Semialdehyde  (cytosol)

2. 4 carboxy 2 hydroxymuconate 6 semialdehyde dehydrogenase, EC 1.2.1.60
   H2O + NAD+ + 2-Hydroxy-5-carboxymethylmuconate-Semialdehyde -> 2 H+ + NADH + 5-Carboxymethyl-2-hydroxymuconate  (cytosol)

3. 5 carboxymethyl 2 hydroxymuconate delta isomerase, EC 5.3.3.10
   5-Carboxymethyl-2-hydroxymuconate -> 5-Carboxy-2-oxohept-3-enedioate  (cytosol)
   Genes: WP_068263029.1

4. 5 carboxy 2 oxohept 3 enedioate decarboxylation
   H+ + 5-Carboxy-2-oxohept-3-enedioate -> CO2 + 2-Hydroxyhepta-2-4-dienedioate  (cytosol)

Subsystem: 4 hydroxyphenylacetate catabolism